A KEGG organism pathway
Organism: Allofrancisella inopinata (Prokaryotes > Bacteria > other Gammaproteobacteria > Allofrancisella)
The steps and any description are KEGG's general ones. This genome's genes are matched to them by orthology.

Genes:
secY (E4K63_07080): preprotein translocase subunit SecY [K03076]
secE (E4K63_01270): preprotein translocase subunit SecE [K03073]
secG (E4K63_07800): preprotein translocase subunit SecG [K03075]
secD (E4K63_02945): protein translocase subunit SecD [K03072]
secF (E4K63_02950): protein translocase subunit SecF [K03074]
yajC (E4K63_02940): preprotein translocase subunit YajC [K03210]
yidC (E4K63_00365): membrane protein insertase YidC [K03217]
secA (E4K63_05320): preprotein translocase subunit SecA [K03070; EC 7.4.2.8]
secB (E4K63_06730): protein-export chaperone SecB [K03071]
secB (E4K63_07450): protein-export chaperone SecB [K03071]
E4K63_04415: signal recognition particle protein [K03106; EC 3.6.5.4]
ffs (E4K63_06845): signal recognition particle sRNA small type [K01983]
ftsY (E4K63_01200): signal recognition particle-docking protein FtsY [K03110]
lepB (E4K63_06260): signal peptidase I [K03100; EC 3.4.21.89]
lspA (E4K63_01600): signal peptidase II [K03101; EC 3.4.23.36]

Name of this pathway: Protein export - Allofrancisella inopinata
KEGG pathway aii03060
Class: Genetic Information Processing > Folding, sorting and degradation
